Organism: Marchantia polymorpha
Source: MapMan bin assignment (PLAZA 5.0)

Genes assigned to this bin (2):
- Mapoly0157s0015
- Mapoly0252s0007

MapMan bin: Protein biosynthesis > organelle machinery > mitochondrial ribosome > large ribosomal subunit proteome > component mtRPL6
Identifier: 17.7.1.1.7
Parent bin: Protein biosynthesis > organelle machinery > mitochondrial ribosome > large ribosomal subunit proteome
